5-phospho-alpha-D-ribose 1-diphosphate biosynthesis in Acidihalobacter aeolianus

Class: Metabolic intermediate biosynthesis. Proteins placed by automatic annotation (unreviewed entries).

Sub-pathway: 5-phospho-alpha-D-ribose 1-diphosphate from D-ribose 5-phosphate (route I)
Step 1 of 1: ribose-phosphate diphosphokinase (EC 2.7.6.1). Genes: prs (BJI67_13905, A0A1D8KAL4)
  D-ribose 5-phosphate + ATP = 5-phospho-alpha-D-ribose 1-diphosphate + AMP + H(+) [RHEA:15609]
